Nucleotide metabolism > purines > catabolism > NSH1-NSH2 nucleoside hydrolase heterodimer > component NSH2
Carica papaya, MapMan bin assignment (PLAZA 5.0)

Identifier: 6.1.5.3.2
Parent bin: Nucleotide metabolism > purines > catabolism > NSH1-NSH2 nucleoside hydrolase heterodimer

Genes assigned to this bin (1):
- Cpa.g.sc151.9
